Organism: Mandrillus leucophaeus. Proteins placed by automatic annotation (unreviewed entries).

Sub-pathway: AMP from 3',5'-cyclic AMP
Step 1 of 1: 3',5'-cyclic-AMP phosphodiesterase (EC 3.1.4.53). Genes: ENSMLEG00000026261.1 (A0A2K5XU66), ENSMLEG00000030983.1 (A0A2K5YDM1), ENSMLEG00000039969.1 (A0A2K5ZUP0), ENSMLEG00000040085.1 (A0A2K5ZWY2), ENSMLEG00000043449.1 (A0A2K6AFF9)
  3',5'-cyclic AMP + H2O = AMP + H(+) [RHEA:25277]

Not placed at a step:
Other members. Genes: ENSMLEG00000040085.1 (A0A2K5ZX06), ENSMLEG00000041431.1 (A0A2K6A3I5)

Pathway: 3',5'-cyclic AMP degradation (purine metabolism) in Mandrillus leucophaeus.
